Brevinema_sp__MAG_01__testmultiplegenomes_RAST_fbamodel_SEED_model (TheMEMOLab/SalmonMicrobialGenomeAtlas_SMGA): genome-scale metabolic model of Brevinema sp.
File Brevinema_sp._MAG_01__testmultiplegenomes.RAST.fbamodel.sbml in the GitHub repository TheMEMOLab/SalmonMicrobialGenomeAtlas_SMGA.

The model has 715 reactions, 865 metabolites and 212 genes. Metabolites by compartment: cytosol_0 631, extracellular_0 234.
The model file names no subsystems; reactions are grouped by the subsystem or pathway that their identifiers have in BiGG, VMH, KEGG or MetaCyc, so a group may be only a fragment of its pathway.

Subsystems (reactions, genes):
- Reactions with no subsystem: 181, 95
- Transport: 119, 35
- Exchange and demand reactions: 118, 0
- Pyrimidine metabolism: 43, 17
- Purine metabolism: 37, 14
- Fatty acid biosynthesis: 23, 7
- Lipopolysaccharide biosynthesis: 18, 1
- Porphyrin and chlorophyll metabolism: 12, 0
- Terpenoid backbone biosynthesis: 11, 2
- Ubiquinone and other terpenoid-quinone biosynthesis: 11, 1
- Glycolysis / Gluconeogenesis: 9, 6
- Nicotinate and nicotinamide metabolism: 7, 3
- One carbon pool by folate: 7, 3
- Pentose phosphate pathway: 6, 6
- Starch and sucrose metabolism: 6, 3
- Amino sugar and nucleotide sugar metabolism: 6, 6
- Fructose and mannose metabolism: 5, 5
- Peptidoglycan biosynthesis: 5, 3
- Thiamine metabolism: 5, 3
- Streptomycin biosynthesis: 5, 1
- Glycine, serine and threonine metabolism: 4, 3
- Lysine biosynthesis: 4, 3
- biotin biosynthesis I: 4, 3
- Methane metabolism: 3, 2
- Carbon fixation in photosynthetic organisms: 3, 3
- Galactose metabolism: 3, 3
- Vitamin B6 metabolism: 3, 2
- Alanine, aspartate and glutamate metabolism: 3, 4
- Cysteine and methionine metabolism: 3, 3
- D-Glutamine and D-glutamate metabolism: 3, 2
- Glycerophospholipid metabolism: 2, 1
- Arginine and proline metabolism: 2, 1
- Inositol phosphate metabolism: 2, 1
- Glutathione metabolism: 2, 2
- Glyoxylate and dicarboxylate metabolism: 2, 1
- long-chain fatty acid activation: 2, 1
- Lipid A-core biosynthesis (E. coli K-12): 2, 0
- glycine betaine biosynthesis IV (from glycine): 2, 0
- Riboflavin metabolism: 2, 0
- Taurine and hypotaurine metabolism: 1, 1
- Citrate cycle (TCA cycle): 1, 1
- superoxide radicals degradation: 1, 2
- Pyruvate metabolism: 1, 1
- superpathway of methylglyoxal degradation: 1, 1
- aerobic respiration I (cytochrome c): 1, 2
- sedoheptulose bisphosphate bypass: 1, 1
- methanogenesis from H2 and CO2: 1, 1
- Nitrogen metabolism: 1, 0
- Folate biosynthesis: 1, 1
- Pentose and glucuronate interconversions: 1, 1
- Lysine degradation: 1, 0
- rubber biosynthesis: 1, 1
- glycerol degradation V: 1, 1
- Pantothenate and CoA biosynthesis: 1, 1
- D-Alanine metabolism: 1, 1
- Butanoate metabolism: 1, 1
- Valine, leucine and isoleucine biosynthesis: 1, 0
- Tryptophan metabolism: 1, 0
- Sulfur metabolism: 1, 1
- phenylmercury acetate degradation: 1, 1
- Phenylalanine metabolism: 1, 1
- L-lysine degradation VII: 1, 0
- glycogen degradation I: 1, 1
- iron reduction and absorption: 1, 0
- superpathway of (Kdo)2-lipid A biosynthesis: 1, 0
- (aminomethyl)phosphonate degradation: 1, 0
- Fatty Acid Degradation: 1, 0
- Synthesis and degradation of ketone bodies: 1, 0
- superpathway of chorismate metabolism: 1, 0

Biomass reaction GramNegativeBiomass auto biomass: 0.00280616 TPP + 0.0472019 L-Tryptophan + 0.0250106 core oligosaccharide lipid A + 0.00280616 CoA + 0.00280616 Ca2+ + 0.352233 L-Valine + 0.179456 L-Serine + 0.0792636 L-Histidine + 0.127801 L-Methionine + 0.0311453 Stearoylcardiolipin (B. subtilis) + 0.219088 L-Glutamine + 0.00280616 NADP + 0.00280616 Menaquinone 8 + 0.00280616 fe3 + 0.154519 L-Phenylalanine + 0.246697 L-Arginine + 0.200831 L-Asparagine + 0.00280616 Mn2+ + 40.1102 ATP + 0.0250106 Peptidoglycan polymer (n subunits) + 0.00280616 2-Demethylmenaquinone 8 + 0.00280616 Zn2+ + 0.00280616 K+ + 0.0250106 Bactoprenyl diphosphate + 0.00280616 S-Adenosyl-L-methionine + 0.00280616 Heme + 0.0761465 L-Cysteine + 0.200831 L-Aspartate + 0.00280616 Spermidine + 0.00280616 Pyridoxal phosphate + 0.0311453 phosphatidylethanolamine dioctadecanoyl + 0.0226581 dATP + 0.00280616 Cl- + 0.0908319 UTP + 0.0841036 CTP + 0.211073 L-Threonine + 0.00280616 Tetrahydrofolate + 0.285438 L-Lysine + 0.00280616 Ubiquinone-8 + 0.00939012 dCTP + Protein biosynthesis + 0.00280616 ACP + 35.5403 H2O + 0.120677 L-Tyrosine + DNA replication + 0.219088 L-Glutamate + 0.00280616 Riboflavin + 0.00280616 NAD + 0.50987 Glycine + 0.00939012 dGTP + 0.00280616 Putrescine + 0.0226581 TTP + 0.00280616 Calomide + 0.00280616 Mg + 0.00280616 Sulfate + 0.00280616 BIOT + RNA transcription + 0.00280616 5-Methyltetrahydrofolate + 0.00280616 Cu2+ + 0.00280616 FAD + 0.00280616 GSH + 0.241799 L-Isoleucine + 0.375389 L-Leucine + 0.00280616 Siroheme + 0.00280616 Fe2+ + 0.184355 L-Proline + 0.00280616 FMN + 0.135407 GTP + 0.00280616 UDP-N-acetylglucosamine + 0.00280616 10-Formyltetrahydrofolate + 0.0311453 Phosphatidylglycerol dioctadecanoyl + 0.00280616 Co2+ + 0.427934 L-Alanine => 0.00280616 apo-ACP + 40 H+ + 0.00280616 Cobinamide + 0.484614 PPi + 0.00280616 Dimethylbenzimidazole + Biomass + 40 ADP + 39.9972 Phosphate + 0.0250106 Peptidoglycan polymer (n-1 subunits)